# D-Amino acid metabolism - Azospirillum sp. TSH100
KEGG pathway azs00470
Organism: Azospirillum sp. TSH100 (Prokaryotes > Bacteria > Alphaproteobacteria > Azospirillum)
Derived from the reference map by orthology, which does not show that the pathway is active here.
Class: Metabolism > Metabolism of other amino acids

Reactions:
2,5-Dioxopentanoate => 2-Oxoglutarate. 2,5-Dioxopentanoate + NADP+ + H2O <=> 2-Oxoglutarate + NADPH + H+ (R00264, EC 1.2.1.26). Catalysed by 2,5-dioxopentanoate dehydrogenase: E6C72_22600, E6C72_28385.
D-Arginine => 5-Guanidino-2-oxopentanoate. D-Arginine + Acceptor + H2O <=> 5-Guanidino-2-oxopentanoate + Ammonia + Reduced acceptor (R11018, EC 1.4.99.6). Catalysed by D-arginine dehydrogenase: E6C72_19610.
D-Ornithine <=> 5-Amino-2-oxopentanoic acid. D-Ornithine + 2-Oxo acid <=> 5-Amino-2-oxopentanoic acid + D-Amino acid (R02459, EC 2.6.1.21). Catalysed by D-alanine transaminase: E6C72_14020.
D-Arginine <=> 5-Guanidino-2-oxopentanoate. D-Arginine + 2-Oxo acid <=> 5-Guanidino-2-oxopentanoate + D-Amino acid (R02924, EC 2.6.1.21). Catalysed by D-alanine transaminase: E6C72_14020.
L-Alanine <=> D-Alanine (R00401, EC 5.1.1.1). Catalysed by alanine racemase: alr (E6C72_16065), alr (E6C72_30045).
D-Alanine <=> Pyruvate. D-Alanine + 2-Oxoglutarate <=> Pyruvate + D-Glutamate (R01148, EC 2.6.1.21). Catalysed by D-alanine transaminase: E6C72_14020.
D-Alanine => D-Alanyl-D-alanine. ATP + 2 D-Alanine <=> ADP + Orthophosphate + D-Alanyl-D-alanine (R01150, EC 6.3.2.4). Catalysed by D-alanine-D-alanine ligase: E6C72_00380.
D-Alanine <=> Pyruvate. D-Amino acid + Pyruvate <=> 2-Oxo acid + D-Alanine (R01344, EC 2.6.1.21). Catalysed by D-alanine transaminase: E6C72_14020.
L-Aspartate <=> D-Aspartate (R00491, EC 5.1.1.13). Catalysed by aspartate racemase: E6C72_03460.
D-Glutamine => D-Glutamate. D-Glutamine + H2O <=> D-Glutamate + Ammonia (R01579, EC 3.5.1.2). Catalysed by phosphoribosylformylglycinamidine synthase subunit PurQ / glutaminase: purQ (E6C72_01360).
D-Glutamate => UDP-N-acetylmuramoyl-L-alanyl-D-glutamate. ATP + UDP-N-acetylmuramoyl-L-alanine + D-Glutamate <=> ADP + Orthophosphate + UDP-N-acetylmuramoyl-L-alanyl-D-glutamate (R02783, EC 6.3.2.9). Catalysed by UDP-N-acetylmuramoylalanine--D-glutamate ligase: E6C72_00350.
N-Acetyl-D-glutamate <=> N-Acetyl-L-glutamate (R13097, EC 5.1.1.25). Catalysed by L-Ala-D/L-Glu epimerase / N-acetyl-D-glutamate racemase: E6C72_07760.
L-Glutamate <=> D-Glutamate (R00260, EC 5.1.1.3). Catalysed by glutamate racemase: murI (E6C72_00885).
D-Phenylalanine => Phenylpyruvate. D-Phenylalanine + H2O + Quinone <=> Phenylpyruvate + Ammonia + Hydroquinone (R01374, EC 1.4.5.1). Catalysed by D-amino-acid dehydrogenase: E6C72_29825, E6C72_15735.
D-Phenylalanine <=> Phenylpyruvate. D-Phenylalanine + 2-Oxoglutarate <=> Phenylpyruvate + D-Glutamate (R01582, EC 2.6.1.21). Catalysed by D-alanine transaminase: E6C72_14020.
LL-2,6-Diaminoheptanedioate <=> meso-2,6-Diaminoheptanedioate (R02735, EC 5.1.1.7). Catalysed by diaminopimelate epimerase: E6C72_07905.
meso-2,6-Diaminoheptanedioate => L-Lysine. meso-2,6-Diaminoheptanedioate <=> L-Lysine + CO2 (R00451, EC 4.1.1.20). Catalysed by diaminopimelate decarboxylase: lysA (E6C72_28050).
D-Lysine => 6-Amino-2-oxohexanoate. D-Lysine + 2-Oxo acid <=> 6-Amino-2-oxohexanoate + D-Amino acid (R02851, EC 2.6.1.21). Catalysed by D-alanine transaminase: E6C72_14020.

Compounds on the reference map, across all species:
Pyruvate; L-Glutamate; 2-Oxoglutarate; Oxaloacetate; Glycine; L-Alanine; L-Lysine; L-Aspartate; L-Arginine; L-Glutamine; L-Serine; L-Methionine; L-Ornithine; L-Phenylalanine; Acetaldehyde; L-Cysteine; D-Alanine; Putrescine; L-Histidine; L-Proline; Phenylpyruvate; L-Threonine; D-Glutamate; D-Aspartate; 5-Aminopentanoate; 2,5-Dioxopentanoate; D-Ornithine; N-Acetyl-L-glutamate; LL-2,6-Diaminoheptanedioate; meso-2,6-Diaminoheptanedioate; UDP-N-acetylmuramoyl-L-alanyl-D-glutamate; D-Lysine; D-Serine; D-Proline; D-Arginine; D-Cysteine; D-Glutamine; D-Threonine; D-Methionine; D-Alanyl-D-alanine; 5-Amino-2-oxopentanoic acid; Hydroxyproline; 4-Methylthio-2-oxobutanoic acid; Bacitracin; Cadaverine; D-Lombricine; 5-Oxo-D-proline; D-Phenylalanine; N-Phospho-D-lombricine; 6-Amino-2-oxohexanoate; 2-Amino-4-oxopentanoic acid; cis-4-Hydroxy-D-proline; 1-Pyrroline-2-carboxylate; 5-Guanidino-2-oxopentanoate; 5-D-Glutamyl-D-glutamyl-peptide; (2R,4S)-2,4-Diaminopentanoate; O-D-Alanyl-poly(ribitol phosphate); 1-Pyrroline-4-hydroxy-2-carboxylate; D-Alanyl-alanyl-poly(glycerolphosphate); (2R,5S)-2,5-Diaminohexanoate; N-Acetyl-D-phenylalanine; 2-Amino-5-oxohexanoate; Linatine; 2-Oxo-4-hydroxy-5-aminovalerate; Pyrrole-2-carboxylate; D-Histidine; Staphylopine; (2S)-2-Amino-4-{[(1R)-1-carboxy-2-(1H-imidazol-4-yl)ethyl]amino}butanoate; N-Acetyl-D-glutamate

Related pathways:
Glycolysis / Gluconeogenesis; Citrate cycle (TCA cycle); Alanine, aspartate and glutamate metabolism; Glycine, serine and threonine metabolism; Cysteine and methionine metabolism; Lysine biosynthesis; Lysine degradation; Arginine and proline metabolism; Histidine metabolism; Phenylalanine metabolism; Peptidoglycan biosynthesis; Pyruvate metabolism
